Fatty acid metabolism in Chloebia gouldiae

Class: Lipid metabolism. Proteins placed by automatic annotation (unreviewed entries).

Member: palmitoyl-CoA hydrolase (EC 3.1.2.2). Genes: DV515_00004703 (A0A3L8SPN4)
  hexadecanoyl-CoA + H2O = hexadecanoate + CoA + H(+) [RHEA:16645]
  tetradecanoyl-CoA + H2O = tetradecanoate + CoA + H(+) [RHEA:40119]
  dodecanoyl-CoA + H2O = dodecanoate + CoA + H(+) [RHEA:30135]
  butanoyl-CoA + H2O = butanoate + CoA + H(+) [RHEA:40111]
Other members. Genes: DV515_00015468 (A0A3L8RVP0)
